# Citrate cycle (TCA cycle) - Cyanobacterium stanieri
KEGG pathway csn00020
Organism: Cyanobacterium stanieri (Prokaryotes > Bacteria > Cyanobacteriota > Cyanobacterium)
Projected from a reference pathway through KEGG orthologs, so not all of it need apply to this organism.
Class: Metabolism > Carbohydrate metabolism

Citrate cycle, first carbon oxidation, oxaloacetate => 2-oxoglutarate (module M00010, complete in this genome):
(1) Oxaloacetate + Acetyl-CoA <=> Citrate. Citrate + CoA <=> Acetyl-CoA + H2O + Oxaloacetate (R00351, EC 2.3.3.1). Catalysed by citrate synthase: Cyast_0480.
(2) Citrate <=> Isocitrate. Citrate <=> cis-Aconitate + H2O (R01325, EC 4.2.1.3). Catalysed by aconitate hydratase 2 / 2-methylisocitrate dehydratase: Cyast_0995. Then: Isocitrate <=> cis-Aconitate + H2O (R01900, EC 4.2.1.3). Catalysed by aconitate hydratase 2 / 2-methylisocitrate dehydratase: Cyast_0995. Alternatively: Citrate <=> Isocitrate (R01324, EC 4.2.1.3). Catalysed by aconitate hydratase 2 / 2-methylisocitrate dehydratase: Cyast_0995.
(3) Isocitrate => 2-Oxoglutarate. Isocitrate + NADP+ <=> Oxalosuccinate + NADPH + H+ (R01899, EC 1.1.1.42). Catalysed by isocitrate dehydrogenase: Cyast_0060. Then: Oxalosuccinate <=> 2-Oxoglutarate + CO2 (R00268, EC 1.1.1.42). Catalysed by isocitrate dehydrogenase: Cyast_0060. Alternatively: Isocitrate + NADP+ <=> 2-Oxoglutarate + CO2 + NADPH + H+ (R00267, EC 1.1.1.42). Catalysed by isocitrate dehydrogenase: Cyast_0060.

Pyruvate oxidation, pyruvate => acetyl-CoA (module M00307, complete in this genome):
(1) Pyruvate + Thiamin diphosphate => 2-(alpha-Hydroxyethyl)thiamine diphosphate. Pyruvate + Thiamin diphosphate <=> 2-(alpha-Hydroxyethyl)thiamine diphosphate + CO2 (R00014, EC 1.2.4.1). Catalysed by pyruvate dehydrogenase E1 component subunit alpha: Cyast_0334; pyruvate dehydrogenase E1 component subunit beta: Cyast_2247.
(2) 2-(alpha-Hydroxyethyl)thiamine diphosphate + Enzyme N6-(lipoyl)lysine <=> [Dihydrolipoyllysine-residue acetyltransferase] S-acetyldihydrolipoyllysine + Thiamin diphosphate (R03270, EC 1.2.4.1). Catalysed by pyruvate dehydrogenase E1 component subunit alpha: Cyast_0334; pyruvate dehydrogenase E1 component subunit beta: Cyast_2247.
(3) [Dihydrolipoyllysine-residue acetyltransferase] S-acetyldihydrolipoyllysine <=> Acetyl-CoA + Enzyme N6-(dihydrolipoyl)lysine. Acetyl-CoA + Enzyme N6-(dihydrolipoyl)lysine <=> CoA + [Dihydrolipoyllysine-residue acetyltransferase] S-acetyldihydrolipoyllysine (R02569, EC 2.3.1.12). Catalysed by pyruvate dehydrogenase E2 component (dihydrolipoyllysine-residue acetyltransferase): Cyast_2511.
* Alternative to steps 1-3: Pyruvate => Acetyl-CoA. Pyruvate + CoA + NAD+ <=> Acetyl-CoA + CO2 + NADH + H+ (R00209, EC 1.2.1.104). Catalysed by pyruvate dehydrogenase E1 component subunit alpha: Cyast_0334; pyruvate dehydrogenase E1 component subunit beta: Cyast_2247; dihydrolipoyl dehydrogenase: Cyast_2258; pyruvate dehydrogenase E2 component (dihydrolipoyllysine-residue acetyltransferase): Cyast_2511.
(4) Enzyme N6-(dihydrolipoyl)lysine <=> Enzyme N6-(lipoyl)lysine. Enzyme N6-(dihydrolipoyl)lysine + NAD+ <=> Enzyme N6-(lipoyl)lysine + NADH + H+ (R07618, EC 1.8.1.4). Catalysed by dihydrolipoyl dehydrogenase: Cyast_2258.

Citrate cycle (TCA cycle, Krebs cycle) (module M00009, partly present):
(1) Acetyl-CoA + Oxaloacetate <=> Citrate. Reaction R00351 (Cyast_0480), as in step 1 of module M00010.
(2) Citrate <=> Isocitrate. Reaction R01325 (Cyast_0995), as in step 2 of module M00010. Then: Reaction R01900 (Cyast_0995), as in step 2 of module M00010. Alternatively: Reaction R01324 (Cyast_0995), as in step 2 of module M00010.
(3) Isocitrate => 2-Oxoglutarate. Reaction R01899 (Cyast_0060), as in step 3 of module M00010. Then: Reaction R00268 (Cyast_0060), as in step 3 of module M00010. Alternatively: Reaction R00267 (Cyast_0060), as in step 3 of module M00010.
(4) 2-Oxoglutarate + Enzyme N6-(lipoyl)lysine => [Dihydrolipoyllysine-residue succinyltransferase] S-succinyldihydrolipoyllysine. Reaction R00621 then R03316 or R01700. No gene is listed for this step.
(5) [Dihydrolipoyllysine-residue succinyltransferase] S-succinyldihydrolipoyllysine <=> Succinyl-CoA + Enzyme N6-(dihydrolipoyl)lysine. Reaction R02570. No gene is listed for this step.
(6) Enzyme N6-(dihydrolipoyl)lysine <=> Enzyme N6-(lipoyl)lysine. Reaction R07618 (Cyast_2258), as in step 4 of module M00307.
(7) Succinyl-CoA <=> Succinate. ATP + Succinate + CoA <=> ADP + Orthophosphate + Succinyl-CoA (R00405, EC 6.2.1.5). Catalysed by succinyl-CoA synthetase alpha subunit: Cyast_2119; succinyl-CoA synthetase beta subunit: Cyast_0252.
(8) Succinate <=> Fumarate. Quinone + Succinate <=> Hydroquinone + Fumarate (R02164, EC 1.3.5.1). Catalysed by succinate dehydrogenase flavoprotein subunit: Cyast_1851; succinate dehydrogenase iron-sulfur subunit: Cyast_2498; succinate dehydrogenase cytochrome b subunit: Cyast_1116.
(9) Fumarate <=> (S)-Malate. (S)-Malate <=> Fumarate + H2O (R01082, EC 4.2.1.2). Catalysed by fumarate hydratase, class II: Cyast_0417.
(10) (S)-Malate <=> Oxaloacetate. (S)-Malate + NAD+ <=> Oxaloacetate + NADH + H+ (R00342, EC 1.1.1.37). Catalysed by malate dehydrogenase: Cyast_0397.

Modules complete in this genome:
* Citrate cycle, first carbon oxidation, oxaloacetate => 2-oxoglutarate (M00010)
* Pyruvate oxidation, pyruvate => acetyl-CoA (M00307)
